Lipid IV(A) biosynthesis in Paramylibacter kogurei

Class: Glycolipid biosynthesis. Proteins placed by automatic annotation (unreviewed entries).

Sub-pathway: lipid IV(A) from (3R)-3-hydroxytetradecanoyl-[acyl-carrier-protein] and UDP-N-acetyl-alpha-D-glucosamine
Step 1 of 6: acyl-[acyl-carrier-protein]--UDP-N-acetylglucosamine O-acyltransferase (EC 2.3.1.129). Genes: lpxA (BFP76_05600, A0A2G5K527)
  a (3R)-hydroxyacyl-[ACP] + UDP-N-acetyl-alpha-D-glucosamine = a UDP-3-O-[(3R)-3-hydroxyacyl]-N-acetyl-alpha-D-glucosamine + holo-[ACP] [RHEA:67812]
Step 2 of 6: UDP-3-O-acyl-N-acetylglucosamine deacetylase (EC 3.5.1.108). Genes: lpxC (BFP76_03070, A0A2G5K5A7)
  a UDP-3-O-[(3R)-3-hydroxyacyl]-N-acetyl-alpha-D-glucosamine + H2O = a UDP-3-O-[(3R)-3-hydroxyacyl]-alpha-D-glucosamine + acetate [RHEA:67816]
Step 6 of 6: tetraacyldisaccharide 4'-kinase (EC 2.7.1.130). Genes: lpxK (BFP76_08725, A0A2G5K2F0)
  a lipid A disaccharide + ATP = a lipid IVA + ADP + H(+) [RHEA:67840]
